MapMan bin: Vesicle trafficking > post-Golgi trafficking > target membrane fusion > membrane fusion complexes > Qb-type SNARE components > membrin-group component
Species: Medicago truncatula
Database: MapMan bin assignment (PLAZA 5.0)
Identifier: 22.3.5.1.2.2
Parent bin: Vesicle trafficking > post-Golgi trafficking > target membrane fusion > membrane fusion complexes > Qb-type SNARE components

Genes assigned to this bin (2):
- Medtr3g450200
- Medtr5g090520
